Organism: Nothobranchius furzeri. Proteins placed by automatic annotation (unreviewed entries).

Other members. Genes: GLO1 (A0A8C6P2N2)

Pathway: methylglyoxal degradation (secondary metabolite metabolism) in Nothobranchius furzeri.
